Acinetobacter pittii L802

Carbohydrate-active enzymes of this genome, by CAZy family (locus or protein name [GenBank protein]).
Taxonomy ID: 48296
Lineage: cellular organisms; Bacteria; Pseudomonadati; Pseudomonadota; Gammaproteobacteria; Moraxellales; Moraxellaceae; Acinetobacter; Acinetobacter calcoaceticus/baumannii complex
Glycoside Hydrolases (GH) in 19 proteins; GlycosylTransferases (GT) in 22 proteins; Carbohydrate Esterases (CE) in 3 proteins; Carbohydrate-Binding Modules (CBM) in 5 proteins

GH3
  PSR25_16395 (NagZ) [WSE36742.1]
GH23
  PSR25_19250 [WSE39081.1]
  PSR25_19265 [WSE39084.1]
  PSR25_04820 (YfhD) [WSE38012.1]
  PSR25_03015 (SlT) [WSE37689.1]
  PSR25_04805 [WSE38009.1]
  PSR25_18090 [WSE37054.1]
GH23+CBM50+CBM50+CBM50+CBM50+CBM50+CBM50+CBM50+CBM50
  PSR25_13345 (MltD) [WSE36190.1]
GH24
  PSR25_07515 [WSE38510.1]
GH25
  PSR25_18035 (YegX) [WSE37043.1]
GH103
  PSR25_06250 (MltB) [WSE38273.1]
  PSR25_00270 [WSE37203.1]
GH108
  PSR25_12225 [WSE35996.1]
  PSR25_12610 [WSE36063.1]
  PSR25_14120 [WSE36336.1]
GHnc
  PSR25_05285 (MltG) [WSE38097.1]
  PSR25_06245 [WSE38272.1]
GT2
  PSR25_18620 [WSE37144.1]
  PSR25_05495 (IcaA) [WSE38136.1]
  PSR25_13915 (PgaC) [WSE36300.1]
  PSR25_18615 [WSE37143.1]
  PSR25_03455 [WSE37762.1]
  PSR25_12135 [WSE35978.1]
  PSR25_18675 [WSE37155.1]
  PSR25_18640 [WSE37148.1]
GT4
  PSR25_03445 [WSE37760.1]
  PSR25_16385 [WSE38970.1]
  PSR25_16715 (LpsB) [WSE36802.1]
GT19
  PSR25_09925 (LpxB) [WSE35576.1]
GT20
  PSR25_14905 (OtsA) [WSE36479.1]
GT28
  PSR25_01240 (MurG) [WSE37374.1]
GT30
  PSR25_01355 (KdtA) [WSE37397.1]
GT51
  PSR25_06425 (MrcB) [WSE38306.1]
  PSR25_13690 (MtgA) [WSE36256.1]
  PSR25_02115 (PonA) [WSE37529.1]
GT111
  PSR25_18630 (fragment) [WSE37146.1]
GT119
  PSR25_06255 (RodA) [WSE38274.1]
  PSR25_17660 (FtsW) [WSE36974.1]
GTnc
  PSR25_18680 [WSE37156.1]
CE4
  PSR25_01160 (PuuE) [WSE37358.1]
CE4+GH153
  PSR25_13920 (PgaB) [WSE36301.1]
CE11
  PSR25_01270 (LpxC) [WSE37380.1]
CBM50
  PSR25_05770 (NlpD) [WSE38189.1]
  PSR25_18155 [WSE37061.1]
  PSR25_14820 (LysM) [WSE36462.1]
CBM50+GH24
  PSR25_01085 [WSE37344.1]